Organism: Plasticicumulans lactativorans. Proteins placed by automatic annotation (unreviewed entries).

Sub-pathway: 3,4-dihydroxybenzoate from 3-dehydroquinate
Step 2 of 2: 3-dehydroshikimate dehydratase (EC 4.2.1.118). Genes: EV699_1383 (A0A4R2KWX9)
  3-dehydroshikimate = 3,4-dihydroxybenzoate + H2O [RHEA:24848]

Pathway: 3,4-dihydroxybenzoate biosynthesis (aromatic compound metabolism) in Plasticicumulans lactativorans.
